Organism: Hanseniaspora guilliermondii. Proteins placed by automatic annotation (unreviewed entries).

Sub-pathway: xanthine from guanine
Step 1 of 1: guanine deaminase (EC 3.5.4.3). Genes: HGUI_02306 (A0A1L0B119)
  guanine + H2O + H(+) = xanthine + NH4(+) [RHEA:14665]

Pathway: guanine degradation (purine metabolism) in Hanseniaspora guilliermondii.
